A KEGG organism pathway
Organism: Apilactobacillus apinorum (Prokaryotes > Bacteria > Bacilli > Apilactobacillus)
The steps and any description are KEGG's general ones. This genome's genes are matched to them by orthology.

[Reactions]
* Acetyl-CoA <=> Acetoacetyl-CoA. 2 Acetyl-CoA <=> CoA + Acetoacetyl-CoA (R00238, EC 2.3.1.9). Catalysed by acetyl-CoA C-acetyltransferase: AAPFHON13_00640.
* Acetyl-CoA + Acetoacetyl-CoA => (S)-3-Hydroxy-3-methylglutaryl-CoA. (S)-3-Hydroxy-3-methylglutaryl-CoA + CoA <=> Acetyl-CoA + H2O + Acetoacetyl-CoA (R01978, EC 2.3.3.10). Catalysed by hydroxymethylglutaryl-CoA synthase: AAPFHON13_08290.
* (S)-3-Hydroxyisobutyrate <=> (S)-Methylmalonate semialdehyde. (S)-3-Hydroxyisobutyrate + NAD+ <=> (S)-Methylmalonate semialdehyde + NADH + H+ (R05066, EC 1.1.1.31). Catalysed by 3-hydroxyisobutyrate dehydrogenase: AAPFHON13_11160.

The pathway described above: Valine, leucine and isoleucine degradation - Apilactobacillus apinorum
KEGG pathway aapn00280
Class: Metabolism > Amino acid metabolism
